Fructose and mannose metabolism in Microlunatus soli DSM 21800
Subsystem of EMBL GEMs Microlunatus soli DSM 21800, a genome-scale metabolic model of Microlunatus soli DSM 21800. It holds 3 reactions and 4 genes.
The model file names no subsystems; reactions are grouped by the subsystem or pathway that their identifiers have in BiGG, VMH, KEGG or MetaCyc, so a group may be only a fragment of its pathway.

1. D Fructose 1 phosphate D glyceraldehyde 3 phosphate lyase (FBA2), EC 4.1.2.13
   D-Fructose 1-phosphate ⇌ Dihydroxyacetone phosphate + D-Glyceraldehyde  (cytosol)
   Genes: WP_091522642.1 or WP_091527611.1

2. L-rhamnose transport via proton symport (RMNt)
   H+ [extracellular space] + L-Rhamnose [extracellular space] → H+ [cytosol] + L-Rhamnose [cytosol]
   Genes: WP_091532485.1

3. D sorbitol dehydrogenase  D fructose producing (SBTD_D2), EC 1.1.1.15
   Nicotinamide adenine dinucleotide + D-Sorbitol → D-Fructose + H+ + Nicotinamide adenine dinucleotide - reduced  (cytosol)
   Genes: WP_091527493.1

Genes: WP_091522642.1, WP_091527611.1, WP_091532485.1, WP_091527493.1